Lipids in Thermomonas fusca DSM 15424
Subsystem of EMBL GEMs Thermomonas fusca DSM 15424, a genome-scale metabolic model of Thermomonas fusca DSM 15424. It holds 6 reactions and 3 genes.
The model file names no subsystems; reactions are grouped by the subsystem or pathway that their identifiers have in BiGG, VMH, KEGG or MetaCyc, so a group may be only a fragment of its pathway.

- Acetyl-CoA + Decanoyl CoA <-> 3-Oxododecanoyl-CoA + CoA in the cytosol. Acetyl CoA C acyltransferase  decanoyl CoA (EC 2.3.1.16), encoded by WP_028838272.1.
- Acetyl-CoA + Dodecanoyl CoA n C120CoA <-> 3-Oxotetradecanoyl-CoA + CoA in the cytosol. Acetyl CoA C acyltransferase  dodecanoyl CoA, encoded by WP_028838272.1.
- O2 + 2 2-Methylbutanoyl-CoA -> 2 H2O + 2 Trans-2-Methylbut-2-enoyl-CoA in the cytosol. Acyl CoA dehydrogenase  2 methylbutnoyl CoA (EC 1.3.99.2), encoded by WP_028838069.1.
- NAD+ + Decanoyl CoA <-> Trans-Dec-2-enoyl-CoA + H+ + NADH in the cytosol. Acyl CoA dehydrogenase  decanoyl CoA (EC 1.1.1, 1.3.99.3), encoded by WP_028838069.1.
- NAD+ + Dodecanoyl CoA n C120CoA <-> H+ + NADH + Trans Dodec 2 enoyl CoA in the cytosol. Acyl CoA dehydrogenase  dodecanoyl CoA, encoded by WP_028838069.1.
- NAD+ + 3-Hydroxy-2-methylpropanoate -> H+ + NADH + S Methylmalonate semialdehyde in the cytosol. 3 hydroxyacyl CoA dehydrogenase, encoded by WP_028838271.1.

Genes: WP_028838272.1, WP_028838069.1, WP_028838271.1